# Peptidoglycan biosynthesis - Streptococcus thermophilus MN-ZLW-002
KEGG pathway stw00550
Organism: Streptococcus thermophilus MN-ZLW-002 (Prokaryotes > Bacteria > Bacilli > Streptococcus)
Derived from the reference map by orthology, which does not show that the pathway is active here.
Class: Metabolism > Glycan biosynthesis and metabolism

Reactions
* UDP-N-acetyl-alpha-D-glucosamine => UDP-N-acetyl-3-(1-carboxyvinyl)-D-glucosamine. Phosphoenolpyruvate + UDP-N-acetyl-alpha-D-glucosamine <=> UDP-N-acetyl-3-(1-carboxyvinyl)-D-glucosamine + Orthophosphate (R00660, EC 2.5.1.7). Catalysed by UDP-N-acetylglucosamine 1-carboxyvinyltransferase: Y1U_C1454, Y1U_C0763.
* UDP-N-acetyl-3-(1-carboxyvinyl)-D-glucosamine => UDP-N-acetylmuramate. UDP-N-acetylmuramate + NAD+ <=> UDP-N-acetyl-3-(1-carboxyvinyl)-D-glucosamine + NADH + H+ (R03191, EC 1.3.1.98). Catalysed by UDP-N-acetylmuramate dehydrogenase: Y1U_C1432.
* UDP-N-acetylmuramate => UDP-N-acetylmuramoyl-L-alanine. ATP + UDP-N-acetylmuramate + L-Alanine <=> ADP + Orthophosphate + UDP-N-acetylmuramoyl-L-alanine (R03193, EC 6.3.2.8). Catalysed by UDP-N-acetylmuramate--alanine ligase: Y1U_C0228.
* UDP-N-acetylmuramoyl-L-alanine => UDP-N-acetylmuramoyl-L-alanyl-D-glutamate. ATP + UDP-N-acetylmuramoyl-L-alanine + D-Glutamate <=> ADP + Orthophosphate + UDP-N-acetylmuramoyl-L-alanyl-D-glutamate (R02783, EC 6.3.2.9). Catalysed by UDP-N-acetylmuramoylalanine--D-glutamate ligase: Y1U_C0698.
* UDP-N-acetylmuramoyl-L-alanyl-D-glutamate => UDP-N-acetylmuramoyl-L-alanyl-gamma-D-glutamyl-L-lysine. ATP + UDP-N-acetylmuramoyl-L-alanyl-D-glutamate + L-Lysine <=> ADP + Orthophosphate + UDP-N-acetylmuramoyl-L-alanyl-gamma-D-glutamyl-L-lysine (R02786, EC 6.3.2.7). Catalysed by UDP-N-acetylmuramoyl-L-alanyl-D-glutamate-L-lysine ligase: Y1U_C0334.
* UDP-N-acetylmuramoyl-L-alanyl-gamma-D-glutamyl-L-lysine + D-Alanyl-D-alanine => UDPMurNAc(oyl-L-Ala-D-gamma-Glu-L-Lys-D-Ala-D-Ala). ATP + UDP-N-acetylmuramoyl-L-alanyl-gamma-D-glutamyl-L-lysine + D-Alanyl-D-alanine <=> ADP + Orthophosphate + UDPMurNAc(oyl-L-Ala-D-gamma-Glu-L-Lys-D-Ala-D-Ala) (R04573, EC 6.3.2.10). Catalysed by UDP-N-acetylmuramoyl-tripeptide--D-alanyl-D-alanine ligase: Y1U_C1470.
* UDPMurNAc(oyl-L-Ala-D-gamma-Glu-L-Lys-D-Ala-D-Ala) + di-trans,poly-cis-Undecaprenyl phosphate => MurAc(oyl-L-Ala-D-gamma-Glu-L-Lys-D-Ala-D-Ala)-diphospho-undecaprenol. UDPMurNAc(oyl-L-Ala-D-gamma-Glu-L-Lys-D-Ala-D-Ala) + di-trans,poly-cis-Undecaprenyl phosphate <=> UMP + MurAc(oyl-L-Ala-D-gamma-Glu-L-Lys-D-Ala-D-Ala)-diphospho-undecaprenol (R05629, EC 2.7.8.13). Catalysed by phospho-N-acetylmuramoyl-pentapeptide-transferase: Y1U_C1595.
* MurAc(oyl-L-Ala-D-gamma-Glu-L-Lys-D-Ala-D-Ala)-diphospho-undecaprenol => Undecaprenyl-diphospho-N-acetylmuramoyl-(N-acetylglucosamine)-L-alanyl-gamma-D-glutamyl-L-lysyl-D-alanyl-D-alanine. MurAc(oyl-L-Ala-D-gamma-Glu-L-Lys-D-Ala-D-Ala)-diphospho-undecaprenol + UDP-N-acetyl-alpha-D-glucosamine <=> Undecaprenyl-diphospho-N-acetylmuramoyl-(N-acetylglucosamine)-L-alanyl-gamma-D-glutamyl-L-lysyl-D-alanyl-D-alanine + UDP (R05662, EC 2.4.1.227). Catalysed by UDP-N-acetylglucosamine--N-acetylmuramyl-(pentapeptide) pyrophosphoryl-undecaprenol N-acetylglucosamine transferase: Y1U_C0699.
* Undecaprenyl-diphospho-N-acetylmuramoyl-(N-acetylglucosamine)-L-alanyl-gamma-D-glutamyl-L-lysyl-D-alanyl-D-alanine => Undecaprenyl-diphospho-N-acetylmuramoyl-(N-acetylglucosamine)-L-alanyl-D-isoglutaminyl-L-lysyl-D-alanyl-D-alanine. ATP + Undecaprenyl-diphospho-N-acetylmuramoyl-(N-acetylglucosamine)-L-alanyl-gamma-D-glutamyl-L-lysyl-D-alanyl-D-alanine + Ammonia <=> ADP + Orthophosphate + Undecaprenyl-diphospho-N-acetylmuramoyl-(N-acetylglucosamine)-L-alanyl-D-isoglutaminyl-L-lysyl-D-alanyl-D-alanine (R05030, EC 6.3.5.13). Catalysed by lipid II isoglutaminyl synthase (glutamine-hydrolysing): Y1U_C1171; lipid II isoglutaminyl synthase (glutamine-hydrolysing): Y1U_C1170.
* Undecaprenyl-diphospho-N-acetylmuramoyl-(N-acetylglucosamine)-L-alanyl-gamma-D-glutamyl-L-lysyl-D-alanyl-D-alanine => Undecaprenyl-diphospho-N-acetylmuramoyl-(N-acetylglucosamine)-L-alanyl-gamma-D-glutamyl-L-lysyl-(L-alanyl)-D-alanyl-D-alanine. L-Alanyl-tRNA + Undecaprenyl-diphospho-N-acetylmuramoyl-(N-acetylglucosamine)-L-alanyl-gamma-D-glutamyl-L-lysyl-D-alanyl-D-alanine <=> tRNA(Ala) + Undecaprenyl-diphospho-N-acetylmuramoyl-(N-acetylglucosamine)-L-alanyl-gamma-D-glutamyl-L-lysyl-(L-alanyl)-D-alanyl-D-alanine (R08779, EC 2.3.2.10). Catalysed by serine/alanine adding enzyme: Y1U_C0774.
* Undecaprenyl-diphospho-N-acetylmuramoyl-(N-acetylglucosamine)-L-alanyl-gamma-D-glutamyl-L-lysyl-(L-alanyl)-D-alanyl-D-alanine => Undecaprenyl-diphospho-N-acetylmuramoyl-(N-acetylglucosamine)-L-alanyl-gamma-D-glutamyl-L-lysyl-(L-alanyl-L-alanyl)-D-alanyl-D-alanine. L-Alanyl-tRNA + Undecaprenyl-diphospho-N-acetylmuramoyl-(N-acetylglucosamine)-L-alanyl-gamma-D-glutamyl-L-lysyl-(L-alanyl)-D-alanyl-D-alanine <=> tRNA(Ala) + Undecaprenyl-diphospho-N-acetylmuramoyl-(N-acetylglucosamine)-L-alanyl-gamma-D-glutamyl-L-lysyl-(L-alanyl-L-alanyl)-D-alanyl-D-alanine (R08780, EC 2.3.2.-). Catalysed by alanine adding enzyme: Y1U_C0572, Y1U_C0333.
* UDP-N-acetylmuramoyl-L-alanyl-gamma-D-glutamyl-meso-2,6-diaminopimelate + D-Alanyl-D-alanine => UDP-N-acetylmuramoyl-L-alanyl-D-glutamyl-6-carboxy-L-lysyl-D-alanyl-D-alanine. ATP + UDP-N-acetylmuramoyl-L-alanyl-gamma-D-glutamyl-meso-2,6-diaminopimelate + D-Alanyl-D-alanine <=> ADP + Orthophosphate + UDP-N-acetylmuramoyl-L-alanyl-D-glutamyl-6-carboxy-L-lysyl-D-alanyl-D-alanine (R04617, EC 6.3.2.10). Catalysed by UDP-N-acetylmuramoyl-tripeptide--D-alanyl-D-alanine ligase: Y1U_C1470.
* UDP-N-acetylmuramoyl-L-alanyl-D-glutamyl-6-carboxy-L-lysyl-D-alanyl-D-alanine + di-trans,poly-cis-Undecaprenyl phosphate => Undecaprenyl-diphospho-N-acetylmuramoyl-L-alanyl-D-glutamyl-meso-2,6-diaminopimeloyl-D-alanyl-D-alanine. UDP-N-acetylmuramoyl-L-alanyl-D-glutamyl-6-carboxy-L-lysyl-D-alanyl-D-alanine + di-trans,poly-cis-Undecaprenyl phosphate <=> UMP + Undecaprenyl-diphospho-N-acetylmuramoyl-L-alanyl-D-glutamyl-meso-2,6-diaminopimeloyl-D-alanyl-D-alanine (R05630, EC 2.7.8.13). Catalysed by phospho-N-acetylmuramoyl-pentapeptide-transferase: Y1U_C1595.
* Undecaprenyl-diphospho-N-acetylmuramoyl-L-alanyl-D-glutamyl-meso-2,6-diaminopimeloyl-D-alanyl-D-alanine => Undecaprenyl-diphospho-N-acetylmuramoyl-(N-acetylglucosamine)-L-alanyl-D-glutamyl-meso-2,6-diaminopimeloyl-D-alanyl-D-alanine. Undecaprenyl-diphospho-N-acetylmuramoyl-L-alanyl-D-glutamyl-meso-2,6-diaminopimeloyl-D-alanyl-D-alanine + UDP-N-acetyl-alpha-D-glucosamine <=> Undecaprenyl-diphospho-N-acetylmuramoyl-(N-acetylglucosamine)-L-alanyl-D-glutamyl-meso-2,6-diaminopimeloyl-D-alanyl-D-alanine + UDP (R05032, EC 2.4.1.227). Catalysed by UDP-N-acetylglucosamine--N-acetylmuramyl-(pentapeptide) pyrophosphoryl-undecaprenol N-acetylglucosamine transferase: Y1U_C0699.
* UDP-N-acetyl-3-(1-carboxyvinyl)-D-glucosamine => UDP-N-acetylmuramate. UDP-N-acetylmuramate + NADP+ <=> UDP-N-acetyl-3-(1-carboxyvinyl)-D-glucosamine + NADPH + H+ (R03192, EC 1.3.1.98). Catalysed by UDP-N-acetylmuramate dehydrogenase: Y1U_C1432.
* D-Alanine <=> D-Alanyl-D-alanine. ATP + 2 D-Alanine <=> ADP + Orthophosphate + D-Alanyl-D-alanine (R01150, EC 6.3.2.4). Catalysed by D-alanine-D-alanine ligase: Y1U_C1477.
* di-trans,poly-cis-Undecaprenol => di-trans,poly-cis-Undecaprenyl phosphate. ATP + di-trans,poly-cis-Undecaprenol <=> ADP + di-trans,poly-cis-Undecaprenyl phosphate (R05626, EC 2.7.1.66). Catalysed by undecaprenol kinase: Y1U_C0595.
* trans,trans-Farnesyl diphosphate => di-trans,poly-cis-Undecaprenyl diphosphate. trans,trans-Farnesyl diphosphate + 8 Isopentenyl diphosphate <=> di-trans,poly-cis-Undecaprenyl diphosphate + 8 Diphosphate (R06447, EC 2.5.1.31). Catalysed by undecaprenyl diphosphate synthase: Y1U_C0186.
* di-trans,poly-cis-Undecaprenyl diphosphate => di-trans,poly-cis-Undecaprenyl phosphate. di-trans,poly-cis-Undecaprenyl diphosphate + H2O <=> di-trans,poly-cis-Undecaprenyl phosphate + Orthophosphate (R05627, EC 3.6.1.27). Catalysed by undecaprenyl-diphosphatase: Y1U_C0150; undecaprenyl-diphosphatase: Y1U_C0257.

Other genes on the map
* Y1U_C0220: penicillin-binding protein 1A [K05366; EC 2.4.99.28, 3.4.16.4]
* Y1U_C0205: Membrane carboxypeptidase (Penicillin-binding protein) [K12555; EC 2.4.99.28, 3.4.16.4]
* Y1U_C0073: D-alanyl-D-alanine carboxypeptidase, penicillin-binding protein [K07258; EC 3.4.16.4]
* Y1U_C0106: D-alanyl-D-alanine-carboxypeptidase [K07260; EC 3.4.17.14]
* Y1U_C1754: Membrane carboxypeptidase (Penicillin-binding protein) [K03693]
* Y1U_C0590: Penicillin-binding protein 2B [K00687]
* Y1U_C1596: penicillin binding protein 2X [K12556]
